A KEGG organism pathway
Organism: Falco cherrug (Saker falcon) (Eukaryotes > Animals > Birds > Falconiformes)
Derived from the reference map by orthology, which does not show that the pathway is active here.

## Interactions and regulation (reference wiring, genes placed by orthology)
- Key: -> activation, -| inhibition, => induced expression, =| repressed expression, --- binding, -+- dissociation, ..> indirect effect, -/- lost interaction, ... state change.
- the complex of EEA1 + RAB5A/RAB5C --- PIK3C3
- the complex of DYNC1H1 group (DYNC1H1, DYNC2H1, DYNC1I1, DYNC1I2, DYNC1LI1, DYNC1LI2) + RAB7A/RAB7B + RILP --- the complex of TUBAL3 group (TUBAL3, TUBA8, 102049384 [TUBA], 102055950 [TUBA], 102059038 [TUBA], 106630947 [TUBA], 102060231 [TUBA], 102047184 [TUBA]) + TUBB6 group (TUBB6, TUBB3, TUBB4B, TUBB1, 102052708 [TUBB], 102058997 [TUBB], 102059674 [TUBB])
- TUBAL3 group --- TUBB6 group

## Genes
- VAMP3 (102053167): vesicle-associated membrane protein 3 isoform X1 [K13505]
- STX12 (114015289): syntaxin-12 [K13813]
- STX7 (102053845): syntaxin-7 [K08488]
- 102056825: actin, cytoplasmic type 5 [K05692]
- ACTB (102050787): actin, cytoplasmic 1 [K05692]
- ACTG1 (102055927): actin, cytoplasmic 2 [K05692]
- STX18 (102046688): syntaxin-18 [K08492]
- SEC22B (102045947): vesicle-trafficking protein SEC22b [K08517]
- 102051638: HLA class II histocompatibility antigen, DM beta chain-like [K06752]
- 102056936: LOW QUALITY PROTEIN: HLA class II histocompatibility antigen, DP beta 1 chain-like [K06752]
- 102051129: class II histocompatibility antigen, B-L beta chain [K06752]
- 102050956: HLA class II histocompatibility antigen, DR alpha chain [K06752]
- RAB5A (102055723): ras-related protein Rab-5A [K07887]
- RAB5C (102053873): ras-related protein Rab-5C [K07889]
- EEA1 (102046731): early endosome antigen 1 [K12478]
- PIK3C3 (102050375): phosphatidylinositol 3-kinase catalytic subunit type 3 isoform X1 [K00914; EC 2.7.1.137]
- TFRC (102049025): transferrin receptor protein 1 isoform X2 [K06503]
- HGS (102053104): hepatocyte growth factor-regulated tyrosine kinase substrate [K12182]
- ATP6V1A (102049220): V-type proton ATPase catalytic subunit A [K02145; EC 7.1.2.2]
- 102060150: V-type proton ATPase catalytic subunit A-like [K02145; EC 7.1.2.2]
- ATP6V1B2 (102049411): V-type proton ATPase subunit B, brain isoform [K02147]
- ATP6V1B1 (102054316): V-type proton ATPase subunit B, kidney isoform [K02147]
- ATP6V1C1 (102053608): V-type proton ATPase subunit C 1 [K02148]
- ATP6V1C2 (102053385): V-type proton ATPase subunit C 2 isoform X1 [K02148]
- ATP6V1D (102046892): V-type proton ATPase subunit D [K02149]
- ATP6V1E1 (102047807): V-type proton ATPase subunit E 1 [K02150]
- ATP6V1G1 (102057528): V-type proton ATPase subunit G 1 [K02152]
- ATP6V1G3 (102048545): V-type proton ATPase subunit G 3 [K02152]
- ATP6V0E1 (102053637): V-type proton ATPase subunit e 1 [K02153]
- TCIRG1 (102046363): LOW QUALITY PROTEIN: V-type proton ATPase 116 kDa subunit a [K02154]
- ATP6V0A4 (102058535): V-type proton ATPase 116 kDa subunit a isoform X2 [K02154]
- ATP6V0A1 (102053061): V-type proton ATPase 116 kDa subunit a isoform X8 [K02154]
- ATP6V0A2 (102052471): V-type proton ATPase 116 kDa subunit a [K02154]
- ATP6V0D1 (102055263): V-type proton ATPase subunit d 1 [K02146]
- ATP6V0D2 (102050653): V-type proton ATPase subunit d 2 [K02146]
- ATP6V1H (102049946): V-type proton ATPase subunit H [K02144]
- ATP6V0C (102057250): V-type proton ATPase 16 kDa proteolipid subunit [K02155]
- ATP6V0B (102056375): V-type proton ATPase 21 kDa proteolipid subunit [K03661]
- 102051943: V-type proton ATPase subunit S1 [K03662]
- RAB7A (102056644): ras-related protein Rab-7a [K07897; EC 3.6.5.2]
- RAB7B (102050135): ras-related protein Rab-7b [K07898]
- RILP (102047971): rab-interacting lysosomal protein [K13883]
- DYNC1H1 (102049875): cytoplasmic dynein 1 heavy chain 1 [K10413]
- DYNC2H1 (102052462): cytoplasmic dynein 2 heavy chain 1 [K10414]
- DYNC1I1 (102060170): cytoplasmic dynein 1 intermediate chain 1 [K10415]
- DYNC1I2 (102049483): cytoplasmic dynein 1 intermediate chain 2 isoform X1 [K10415]
- DYNC1LI1 (102046512): cytoplasmic dynein 1 light intermediate chain 1 [K10416]
- DYNC1LI2 (102058857): cytoplasmic dynein 1 light intermediate chain 2 [K10416]
- 102049384: tubulin alpha-1A chain-like [K07374]
- TUBAL3 (102058415): tubulin alpha chain-like 3 [K07374]
- 102055950: tubulin alpha-5 chain [K07374]
- 102059038: tubulin alpha-8 chain [K07374]
- TUBA8 (102047008): tubulin alpha-8 chain [K07374]
- 106630947: tubulin alpha-1 chain [K07374]
- 102060231: LOW QUALITY PROTEIN: tubulin alpha-3 chain-like [K07374]
- 102047184: tubulin alpha-8 chain-like [K07374]
- TUBB6 (102054944): tubulin beta-6 chain [K07375]
- 102052708: tubulin beta-7 chain [K07375]
- 102058997: tubulin beta chain-like [K07375]
- 102059674: tubulin beta-2 chain isoform X2 [K07375]
- TUBB3 (102049095): LOW QUALITY PROTEIN: tubulin beta-3 chain [K07375]
- TUBB4B (102057754): LOW QUALITY PROTEIN: tubulin beta-4B chain [K07375]
- TUBB1 (102050764): tubulin beta-1 chain isoform X2 [K07375]
- LAMP1 (102051985): lysosome-associated membrane glycoprotein 1 [K06528]
- LAMP2 (102051576): lysosome-associated membrane glycoprotein 2 [K06528]
- PIKFYVE (102057143): 1-phosphatidylinositol 3-phosphate 5-kinase isoform X1 [K00921; EC 2.7.1.150]
- M6PR (102055463): cation-dependent mannose-6-phosphate receptor [K10089]
- NOS1 (102047821): nitric oxide synthase, brain [K13240; EC 1.14.13.39]
- 102052208: myeloperoxidase [K10789; EC 1.11.2.2]
- 102052043: eosinophil peroxidase [K10789; EC 1.11.2.2]
- CTSL (102053586): cathepsin L1 [K01365; EC 3.4.22.15]
- 102046755: cathepsin L1-like isoform X2 [K01365; EC 3.4.22.15]
- CTSS (102055558): cathepsin S [K01368; EC 3.4.22.27]
- SEC61A1 (102057607): protein transport protein Sec61 subunit alpha [K10956]
- SEC61A2 (102046030): protein transport protein Sec61 subunit alpha isoform X1 [K10956]
- SEC61B (102057840): protein transport protein Sec61 subunit beta [K09481]
- SEC61G (102055218): protein transport protein Sec61 subunit gamma [K07342]
- CALR (102055071): calreticulin [K08057]
- CALR3 (102059845): LOW QUALITY PROTEIN: calreticulin-3 [K08057]
- CANX (102054514): calnexin [K08054]
- C1R (102054607): complement C1r subcomponent [K01330; EC 3.4.21.41]
- ITGB2 (102051822): LOW QUALITY PROTEIN: integrin beta-2 [K06464]
- C3 (102047045): complement C3 [K03990]
- COLEC11 (102050093): collectin-11 isoform X2 [K10066]
- COLEC12 (102052125): collectin-12 [K10062]
- SFTPD (102047774): LOW QUALITY PROTEIN: mannose-binding protein-like [K03991]
- 102047611: pulmonary surfactant-associated protein A1-like isoform X2 [K10067]
- ITGAV (102060179): integrin alpha-V [K06487]
- ITGA2 (102056680): integrin alpha-2 [K06481]
- ITGA5 (102047845): integrin alpha-5 [K06484]
- ITGB1 (102059641): integrin beta-1 isoform X1 [K05719]
- ITGB3 (102048772): integrin beta-3 isoform X1 [K06493]
- ITGB5 (102048115): LOW QUALITY PROTEIN: integrin beta-5 [K06588]
- THBS1 (102054866): thrombospondin-1 [K16857]
- THBS2 (102059472): thrombospondin-2 [K04659]
- THBS3 (102046521): thrombospondin-3 [K04659]
- COMP (102058509): cartilage oligomeric matrix protein [K04659]
- THBS4 (102049450): thrombospondin-4 [K04659]
- TLR2 (102051584): toll-like receptor 2 isoform X4 [K10159]
- 102054436: toll-like receptor 1 [K10169]
- TLR4 (102055613): toll-like receptor 4 isoform X1 [K10160]
- PLA2R1 (102057079): secretory phospholipase A2 receptor [K06560]
- 102051513: macrophage mannose receptor 1-like isoform X1 [K06560]
- 102051848: macrophage mannose receptor 1-like [K06560]
- MRC2 (102058953): C-type mannose receptor 2 [K06560]
- 102051676: macrophage mannose receptor 1-like [K06560]
- 102060002: macrophage mannose receptor 1-like [K06560]
- 102060171: LOW QUALITY PROTEIN: macrophage mannose receptor 1 [K06560]
- 102045844: hepatic lectin-like isoform X1 [K06563]
- 102047255: C-type lectin domain family 7 member A [K10074]
- MARCO (102050377): macrophage receptor MARCO [K13884]
- SCARB1 (102051969): scavenger receptor class B member 1 [K13885]
- CD36 (102059646): platelet glycoprotein 4 [K06259]
- CYBB (102053609): cytochrome b-245 heavy chain [K21421; EC 1.-.-.-]
- RAC1 (102049998): ras-related C3 botulinum toxin substrate 1 isoform X2 [K04392]
- NCF1 (102060078): neutrophil cytosol factor 1 [K08011]
- NCF2 (102052117): neutrophil cytosol factor 2 isoform X1 [K08010]
- NCF4 (102057943): neutrophil cytosol factor 4 isoform X1 [K08012]

The pathway described above: Phagosome - Falco cherrug (Saker falcon)
KEGG pathway fch04145
Class: Cellular Processes > Transport and catabolism
